Organism: Lotus japonicus
Source: MapMan bin assignment (PLAZA 5.0)

Genes assigned to this bin (2):
- Lj1g0008600
- Lj5g0018311

MapMan bin: Protein homeostasis > ubiquitin-proteasome system > 26S proteasome > 19S regulatory particle > ATPase components > regulatory component RPT2
Identifier: 19.2.5.2.1.2
Parent bin: Protein homeostasis > ubiquitin-proteasome system > 26S proteasome > 19S regulatory particle > ATPase components
